Glyoxylate and dicarboxylate metabolism in Celeribacter halophilus CGMCC 1 8891
Subsystem of EMBL GEMs Celeribacter halophilus CGMCC 1 8891, a genome-scale metabolic model of Celeribacter halophilus CGMCC 1 8891. It holds 3 reactions and 6 genes.
The model file names no subsystems; reactions are grouped by the subsystem or pathway that their identifiers have in BiGG, VMH, KEGG or MetaCyc, so a group may be only a fragment of its pathway.

reaction | equation | compartment | EC | gene rule | PMID
Glycolate oxidase | Glycolate + O2 -> Glyoxylate + Hydrogen peroxide | cytosol | 1.1.3.15 | LX82_RS13785 and LX82_RS13790 and glcF | -
Glyoxylate oxidase | Glyoxylate + H2O + Nicotinamide adenine dinucleotide -> 2 H+ + Nicotinamide adenine dinucleotide - reduced + Oxalate | cytosol | - | adh or LX82_RS13835 | -
Glycine oxidase | Glycine + H2O + O2 -> Glyoxylate + Hydrogen peroxide + Ammonium | cytosol | 1.4.3.19, 1.4.3.3 | LX82_RS08045 | -

Genes: adh, LX82_RS13835, LX82_RS13785, LX82_RS13790, glcF, LX82_RS08045